Pathway: beta-Alanine metabolism - Chlamydotis macqueenii (Macqueen's bustard)
KEGG pathway cmac00410
Organism: Chlamydotis macqueenii (Macqueen's bustard) (Eukaryotes > Animals > Birds > other Neoaves)
Genes are placed on KEGG's reference pathway by orthology. The organism may not use every step.
Class: Metabolism > Metabolism of other amino acids

Malonate semialdehyde pathway, propanoyl-CoA => acetyl-CoA (module M00013, partly present):
1) Propanoyl-CoA <=> Propenoyl-CoA. Electron-transferring flavoprotein + Propanoyl-CoA <=> Reduced electron-transferring flavoprotein + Propenoyl-CoA (R04432, EC 1.3.8.1). Catalysed by butyryl-CoA dehydrogenase: ACADS (104480352). Alternatively: Propanoyl-CoA + Oxygen <=> Propenoyl-CoA + Hydrogen peroxide (R12356, EC 1.3.3.6). Catalysed by acyl-CoA oxidase: ACOX1 (104484449), ACOX3 (104482711).
2) Propenoyl-CoA <=> 3-Hydroxypropionyl-CoA. 3-Hydroxypropionyl-CoA <=> Propenoyl-CoA + H2O (R03045, EC 4.2.1.17). Catalysed by enoyl-CoA hydratase / 3-hydroxyacyl-CoA dehydrogenase / 3,2-trans-enoyl-CoA isomerase: EHHADH (104474898); enoyl-CoA hydratase / long-chain 3-hydroxyacyl-CoA dehydrogenase: HADHA (104475950).
3) 3-Hydroxypropionyl-CoA <=> 3-Hydroxypropanoate. 3-Hydroxypropanoate + CoA <=> 3-Hydroxypropionyl-CoA + H2O (R03158, EC 3.1.2.4). Catalysed by 3-hydroxyisobutyryl-CoA hydrolase: HIBCH (104477621).
4) 3-Hydroxypropanoate <=> 3-Oxopropanoate. Reaction R01608. No gene is listed for this step.
5) 3-Oxopropanoate => Acetyl-CoA. 3-Oxopropanoate + CoA + NAD+ <=> Acetyl-CoA + CO2 + NADH + H+ (R00705, EC 1.2.1.18, 1.2.1.27). Catalysed by malonate-semialdehyde dehydrogenase (acetylating) / methylmalonate-semialdehyde dehydrogenase: ALDH6A1 (104486755). Alternatively: 3-Oxopropanoate + CoA + NADP+ <=> Acetyl-CoA + CO2 + NADPH + H+ (R00706, EC 1.2.1.18). Catalysed by malonate-semialdehyde dehydrogenase (acetylating) / methylmalonate-semialdehyde dehydrogenase: ALDH6A1.

Further reactions:
* beta-Alanine <=> 3-Oxopropanoate. beta-Alanine + 2-Oxoglutarate <=> 3-Oxopropanoate + L-Glutamate (R00908, EC 2.6.1.19). Catalysed by 4-aminobutyrate aminotransferase / (S)-3-amino-2-methylpropionate transaminase: ABAT (104486069).
* Carnosine => beta-Alanine + L-Histidine. Carnosine + H2O <=> beta-Alanine + L-Histidine (R01166, EC 3.4.13.18, 3.4.13.20). Catalysed by beta-Ala-His dipeptidase: CNDP1 (104473061); cytosolic nonspecific dipeptidase: CNDP2 (104473956).
* beta-Alanyl-N(pi)-methyl-L-histidine => beta-Alanine. beta-Alanyl-N(pi)-methyl-L-histidine + H2O <=> beta-Alanine + N(pi)-Methyl-L-histidine (R03288, EC 3.4.13.20). Catalysed by beta-Ala-His dipeptidase: CNDP1.
* L-Aspartate => beta-Alanine. L-Aspartate <=> beta-Alanine + CO2 (R00489, EC 4.1.1.11, 4.1.1.15). Catalysed by glutamate decarboxylase: GAD2 (104479328), GAD1 (104474290); sulfinoalanine decarboxylase / aspartate 1-decarboxylase: GADL1 (104472965).
* Malonyl-CoA => Acetyl-CoA. Malonyl-CoA <=> Acetyl-CoA + CO2 (R00233, EC 4.1.1.9). Catalysed by malonyl-CoA decarboxylase: MLYCD (104475665).
* 5,6-Dihydrouracil <=> 3-Ureidopropionate. 5,6-Dihydrouracil + H2O <=> 3-Ureidopropionate (R02269, EC 3.5.2.2). Catalysed by dihydropyrimidinase: DPYS (104483392).
* 3-Ureidopropionate <=> beta-Alanine. 3-Ureidopropionate + H2O <=> beta-Alanine + CO2 + Ammonia (R00905, EC 3.5.1.6). Catalysed by beta-ureidopropionase: UPB1 (104482326).
* Spermine => Spermidine + 3-Aminopropanal. Spermine + Oxygen + H2O <=> Spermidine + 3-Aminopropanal + Hydrogen peroxide (R09076, EC 1.5.3.16). Catalysed by spermine oxidase: SMOX (104480988).
* 3-Aminopropanal => beta-Alanine. 3-Aminopropanal + NAD+ + H2O <=> beta-Alanine + NADH + H+ (R00904, EC 1.2.1.3). Catalysed by aldehyde dehydrogenase (NAD+): ALDH2 (104476067), ALDH3A2 (104487259); aldehyde dehydrogenase family 9 member A1: ALDH9A1 (104474432); aldehyde dehydrogenase family 7 member A1: ALDH7A1 (104487217).
* 4-Aminobutyraldehyde => 4-Aminobutanoate. 4-Aminobutyraldehyde + NAD+ + H2O <=> 4-Aminobutanoate + NADH + H+ (R02549, EC 1.2.1.3). Catalysed by aldehyde dehydrogenase (NAD+): ALDH2, ALDH3A2; aldehyde dehydrogenase family 9 member A1: ALDH9A1; aldehyde dehydrogenase family 7 member A1: ALDH7A1.
* 1,3-Diaminopropane => 3-Aminopropanal. 1,3-Diaminopropane + Oxygen + H2O <=> 3-Aminopropanal + Ammonia + Hydrogen peroxide (R03139, EC 1.4.3.21). Catalysed by primary-amine oxidase: 104484081, AOC3 (104480522).

Compounds on the reference map, across all species:
Acetyl-CoA; L-Aspartate; Malonyl-CoA; beta-Alanine; Propanoyl-CoA; Uracil; L-Histidine; 3-Oxopropanoate; Spermidine; 4-Aminobutanoate; Malonate; Carnosine; 5,6-Dihydrouracil; 4-Aminobutyraldehyde; Spermine; Propynoate; Pantothenate; Propenoyl-CoA; 1,3-Diaminopropane; 3-Hydroxypropanoate; N-Acetyl-beta-alanine; beta-Alanyl-N(pi)-methyl-L-histidine; beta-Alanyl-CoA; 3-Ureidopropionate; D-4'-Phosphopantothenate; Quinolinate; beta-Alanyl-L-arginine; beta-Alanyl-L-lysine; 3-Aminopropanal; 3-Hydroxypropionyl-CoA; beta-Nitropropanoate; 3-Aminopropiononitrile

Related pathways:
* Fatty acid biosynthesis; Pyrimidine metabolism; Alanine, aspartate and glutamate metabolism; Arginine and proline metabolism; Propanoate metabolism; Pantothenate and CoA biosynthesis
